One subsystem of EMBL GEMs Lactobacillus apinorum Fhon13, a genome-scale metabolic model of Lactobacillus apinorum Fhon13: 4 reactions and 4 genes.
The model file names no subsystems; reactions are grouped by the subsystem or pathway that their identifiers have in BiGG, VMH, KEGG or MetaCyc, so a group may be only a fragment of its pathway.

- AMP + Inorganic triphosphate <-> ADP + Diphosphate in the cytosol. Adenylate kinase (Inorganic triphosphate) (EC 2.7.4.3), encoded by WP_053950318.1.
- CMP + H+ + H2O -> Ammonium + UMP in the cytosol. CMP deaminase (EC 3.5.4.12), encoded by WP_053950220.1.
- ATP + Ammonium + UTP -> ADP + CTP + 2 H+ + Phosphate in the cytosol. CTP synthase  NH3 (EC 6.3.4.2), encoded by WP_053949676.1.
- H+ + H2O + 5-Methylcytosine <-> Ammonium + Thymine in the cytosol. 5-Methylcytosine aminohydrolase (EC 3.5.4.1), encoded by WP_053949733.1.

Subsystem: Nucleotide Metabolism